Citric Acid Cycle in Geodermatophilus nigrescens DSM 45408
Subsystem of EMBL GEMs Geodermatophilus nigrescens DSM 45408, a genome-scale metabolic model of Geodermatophilus nigrescens DSM 45408. It holds 11 reactions and 12 genes.
The model file names no subsystems; reactions are grouped by the subsystem or pathway that their identifiers have in BiGG, VMH, KEGG or MetaCyc, so a group may be only a fragment of its pathway.

1. Oxoglutarate dehydrogenase (dihydrolipoamide S-succinyltransferase) (AKGDb), EC 2.3.1.61
   CoA + S Succinyldihydrolipoamide => Succinyl-CoA + Dihydrolipoamide  (cytosol)
   Genes: WP_073420982.1 or WP_073422342.1

2. Succinyl-CoA synthetase (ADP-forming) (SUCOAS), EC 6.2.1.5
   ATP + CoA + Succinate <=> ADP + Phosphate + Succinyl-CoA  (cytosol)
   Genes: WP_073421450.1 and WP_073421452.1

3. Fumarase (FUM), EC 4.2.1.2
   Fumarate + H2O <=> L-Malate  (cytosol)
   Genes: WP_073418672.1

4. Malate dehydrogenase (MDH), EC 1.1.1.37
   L-Malate + NAD+ <=> H+ + NADH + Oxaloacetate  (cytosol)
   Genes: WP_073421465.1

5. Citrate synthase (CS), EC 2.3.3.3
   Acetyl-CoA + H2O + Oxaloacetate => Citrate + CoA + H+  (cytosol)
   Genes: WP_073418477.1 or WP_073418671.1

6. Aconitase (ACONT), EC 4.2.1.3
   Citrate <=> Isocitrate  (cytosol)
   Genes: WP_073420770.1

7. Isocitrate dehydrogenase (NADP) (ICDHyr), EC 1.1.1.42
   Isocitrate + NADP+ <=> 2-Oxoglutarate + CO2 + NADPH  (cytosol)
   Genes: WP_073421467.1

8. 2 oxoglutarate decarboxylase (OXGDC), EC 4.1.1.71
   2-Oxoglutarate + H+ => CO2 + Succinic semialdehyde  (cytosol)
   Genes: WP_073421660.1

9. Citrate lyase (CITL), EC 4.1.3.6
   Citrate => Acetate + Oxaloacetate  (cytosol)

10. Malate dehydrogenase (ubiquinone 8 as acceptor) (MDH2)
   L-Malate + Ubiquinone-8 => Oxaloacetate + Ubiquinol-8  (cytosol)
   Genes: WP_073422427.1

11. Malate dehydrogenase (menaquinone 8 as acceptor) (MDH3)
   L-Malate + Menaquinone 8 => Menaquinol 8 + Oxaloacetate  (cytosol)
   Genes: WP_073422427.1